Metabolism of polyamines

Organism: Dictyostelium discoideum
Source: Reactome R-DDI-351202; GO: polyamine metabolic process (GO:0006595)

Inferred computationally, by protein orthology, from the curated human pathway; names of forms and residue numbers follow that pathway's proteins.

Parent pathway: Amino acid and derivative metabolism
Contains the pathways:
- Agmatine biosynthesis
- Interconversion of polyamines

Evidence (PubMed): 15784477, 11564948, 12686127

Steps in order:

(1) ODC dimerizes
Inputs: 2 PXLP-K69-ODC1 (odc)
Outputs: PXLP-K69-ODC1 dimer
Location: cytosol
Catalyst: PXLP-K69-ODC1 (odc), ornithine decarboxylase activator activity
Where:
  PXLP-K69-ODC1 (odc): with N6-pyridoxal phosphate-L-lysine at 69
  PXLP-K69-ODC1 dimer = complex of 2 PXLP-K69-ODC1 (odc)
Evidence (PubMed): 10623504
Followed by: step 2

(2) ornithine => putrescine + CO2
Inputs: L-Orn + H+
Outputs: Putrescine + CO2
Location: cytosol
Catalyst: PXLP-K69-ODC1 dimer, ornithine decarboxylase activity (EC 4.1.1.17)
Where:
  L-Orn = L-ornithinium(1+)
  Putrescine = 1,4-butanediammonium
Evidence (PubMed): 10623504, 17407445
Followed by: step 4

(3) S-Adenosyl methionine <=> Decarboxylated-Adenosyl methionine + CO2
Inputs: SAM + H+
Outputs: CO2 + SAM
Location: cytosol
Catalyst: AMD1(1-67), adenosylmethionine decarboxylase activity (EC 4.1.1.50)
Where:
  SAM = S-adenosyl-L-methionine zwitterion
Evidence (PubMed): 11583147, 10029540
Follows, from another pathway: MAT1A multimers transfer Ado from ATP to L-Met (in Sulfur amino acid metabolism)
Followed by: step 4

(4) Putrescine + dc-Adenosyl methionine => Spermidine + 5'-methylthioadenosine
Inputs: Putrescine + SAM
Outputs: SPM + MTAD + H+
Location: cytosol
Catalyst: SRM (spsA), spermidine synthase activity (EC 2.5.1.16)
Where:
  SPM = spermidine(3+)
  MTAD = 5'-S-methyl-5'-thioadenosine
Evidence (PubMed): 17585781, 2069720
Leads on, in another pathway, to: Spermidine => N-acetylated spermidine (in Interconversion of polyamines)

Genes (sub-pathways included) (4): DDB_G0279851, amd1, odc, spsA